# Cell cycle organisation > mitosis and meiosis > meiotic recombination > meiotic crossover > RTR Holliday junction dissolution complex > non-catalytic component RMI1

Organism: Populus trichocarpa
Source: MapMan bin assignment (PLAZA 5.0)

Genes assigned to this bin (1):
- LOC7463145 (recQ-mediated genome instability protein 1)

Identifier: 13.3.5.5.3.3
Parent bin: Cell cycle organisation > mitosis and meiosis > meiotic recombination > meiotic crossover > RTR Holliday junction dissolution complex
